Organism: Candidatus Organicella extenuata, genome GCA_030867835.1 (Verrucomicrobiota); 1 of 5 orthologous groups of one pathway present.

- Lpd, Dihydrolipoyl dehydrogenase (COG1249; EC 1.8.1.4): QTO32_00080 (WMI30483.1, 464 aa)
Not found in this genome: GcvP1 (COG0403), GcvP2 (COG1003), GcvT (COG0404), GcvH (COG0509)

Pathway or system: Glycine cleavage.
